EMBL GEMs Shewanella violacea DSS12: genome-scale metabolic model of Shewanella violacea DSS12
Built automatically with CarveMe from the RefSeq genome (Machado et al. 2018, PMID 30192979).

The model has 1978 reactions, 1376 metabolites and 862 genes. Metabolites by compartment: cytosol 831, periplasm 314, extracellular space 231.
The model file names no subsystems; reactions are grouped by the subsystem or pathway that their identifiers have in BiGG, VMH, KEGG or MetaCyc, so a group may be only a fragment of its pathway.

Subsystems (reactions, genes):
- Exchange and demand reactions: 229, 0
- Glycerophospholipid metabolism: 213, 25
- Transport, Outer Membrane Porin: 182, 7
- Transport, Inner Membrane: 155, 56
- Cofactor and Prosthetic Group Biosynthesis: 155, 144
- Nucleotide Salvage Pathway: 127, 69
- Cell Envelope Biosynthesis: 114, 58
- Alternate Carbon Metabolism: 72, 59
- Transport: 59, 56
- Membrane Lipid Metabolism: 57, 33
- Lipopolysaccharide Biosynthesis / Recycling: 41, 31
- Inorganic Ion Transport and Metabolism: 37, 32
- Transport, Outer Membrane: 36, 20
- Transport, extracellular: 32, 28
- Arginine and proline metabolism: 31, 31
- Murein Recycling: 28, 21
- Oxidative Phosphorylation: 25, 38
- Purine and Pyrimidine Biosynthesis: 23, 24
- Valine, leucine, and isoleucine metabolism: 22, 20
- Tyrosine, Tryptophan, and Phenylalanine Metabolism: 19, 18
- Glycolysis / Gluconeogenesis: 19, 24
- Reactions with no subsystem: 18, 19
- Methionine Metabolism: 17, 12
- Folate Metabolism: 14, 15
- Histidine metabolism: 14, 15
- Cysteine Metabolism: 13, 28
- Threonine and Lysine Metabolism: 13, 15
- Pyruvate metabolism: 12, 13
- Nitrogen metabolism: 11, 9
- Pentose phosphate pathway: 11, 10
- Murein Biosynthesis: 11, 7
- Citric Acid Cycle: 10, 16
- Alanine and Aspartate Metabolism: 8, 9
- Glycine and Serine Metabolism: 8, 11
- Amino acids and related molecules: 7, 4
- Tyrosine metabolism: 6, 4
- Lysine metabolism: 6, 4
- Fatty Acid Metabolism: 6, 5
- Anaplerotic Reactions: 6, 9
- Fatty acid activation: 5, 4
- Glutamate metabolism: 5, 7
- NAD Metabolism: 5, 2
- Lipids: 4, 1
- Vitamins and Cofactor Biosynthesis: 4, 4
- Methylglyoxal Metabolism: 4, 3
- 4 hydroxyphenylacetate catabolism: 4, 1
- Aromatic Acid Breakdown: 3, 2
- Fatty Acid Degradation: 3, 5
- Riboflavin metabolism: 3, 5
- Amino Acid Metabolism: 3, 3
- Sulfur metabolism: 3, 3
- Nucleotides: 3, 3
- Central Metabolism: 3, 5
- Carbohydrates and related molecules: 3, 1
- Glycine, serine, alanine, and threonine metabolism: 3, 3
- Glycerolipid metabolism: 2, 2
- Glycine, serine and threonine metabolism: 2, 2
- Alternate Carbon and Nitrogen source, Amines and Polyamines Metabolism: 2, 2
- Nucleotide Metabolism: 2, 2
- Fructose and mannose metabolism: 2, 0
- Galactose metabolism: 2, 0
- Glyoxylate and dicarboxylate metabolism: 2, 2
- Glutathione metabolism: 2, 1
- Biomass and maintenance functions: 2, 4
- Aromatic Compound degradation: 2, 1
- Pyruvate Met: 1, 1
- Thiamine metabolism: 1, 0
- IMP Biosynthesis: 1, 1
- Starch and sucrose metabolism: 1, 1
- Other Amino Acid Metabolism: 1, 3
- Transport, ABC system: 1, 0
- Putative Transporters: 1, 1
- Pyrimidine metabolism: 1, 1
- Folate biosynthesis: 1, 1
- Tetrahydrobiopterin: 1, 0
- Valine, leucine and isoleucine degradation: 1, 0
- Energy Metabolism: 1, 0
- Iron uptake and metabolism: 1, 2
- Glyoxylate Metabolism: 1, 1
- Calvin cycle/Pentose phosphate pathway: 1, 1
- Butanoate metabolism: 1, 1
- Terpenoid backbone biosynthesis: 1, 1
- Citrate cycle (TCA cycle): 1, 1
- Polyprenyl Metabolism: 1, 1
- Inositol Metabolism: 1, 0
- Propanoate metabolism: 1, 1
- Other: 1, 0
- Nitrite metabolism: 1, 1
- Homogentisate Pathway: 1, 1
- Alternate Carbon source: 1, 0
- Secondary transporters: 1, 1
- Glycogen and sucrose metabolism: 1, 1
- Alanine, aspartate and glutamate metabolism: 1, 1
- Oxidoreduction of electron transfer metabolites: 1, 1
- Phosphate and sulfur: 1, 2
- Lipopolysaccharide biosynthesis: 1, 1
- Cofactor and Prosthetic Group Metabolism: 1, 4
- Nucleotides and nucleic acids: 1, 0

Biomass reaction Biomass reaction: 0.000215957 10-Formyltetrahydrofolate + 0.497466 L-Alanine + 0.000215957 S-Adenosyl-L-methionine + 0.286451 L-Arginine + 0.233442 L-Asparagine + 0.233442 L-Aspartate + 52.4155 ATP + 0.00504062 Calcium + 0.00504062 Chloride + 0.000557809 Coenzyme A + 9.68419e-05 Co2+ + 0.129292 CTP + 0.000686609 Cu2+ + 0.0886878 L-Cysteine + 0.0253397 DATP + 0.0261638 DCTP + 0.0261638 DGTP + 0.0253397 DTTP + 0.000215957 Flavin adenine dinucleotide oxidized + 0.00650293 Fe2+ + 0.00756142 Fe3+ + 0.254849 L-Glutamine + 0.254849 L-Glutamate + 0.59329 Glycine + 0.208303 GTP + 47.0666 H2O + 0.0917461 L-Histidine + 0.281354 L-Isoleucine + 0.189029 Potassium + 0.436303 L-Leucine + 0.332324 L-Lysine + 0.148832 L-Methionine + 0.00840103 Magnesium + 0.000215957 5,10-Methylenetetrahydrofolate + 0.000669178 Mn2+ + 9.68419e-05 Menaquinol 8 + 0.00177318 Nicotinamide adenine dinucleotide + 0.000432883 Nicotinamide adenine dinucleotide phosphate + 0.179414 L-Phenylalanine + 0.214074 L-Proline + 0.000215957 Pyridoxal 5'-phosphate + 0.000215957 Riboflavin + 0.208977 L-Serine + 0.004201 Sulfate + 0.000215957 5,6,7,8-Tetrahydrofolate + 0.000215957 Thiamine diphosphate + 0.245675 L-Threonine + 0.0550478 L-Tryptophan + 0.133541 L-Tyrosine + 0.0968419 Undecaprenyl-diphospho-N-acetylmuramoyl-(N-acetylglucosamine)-L-ala-D-glu-meso-2,6-diaminopimeloyl-D-ala-D-ala + 0.139553 UTP + 0.409798 L-Valine + 0.000330231 Zinc => 52.2462 ADP + 52.2462 H+ + 52.242 Phosphate + 0.749462 Diphosphate